A KEGG organism pathway
Organism: Formosa sp. Hel1_33_131 (Prokaryotes > Bacteria > Bacteroidota > Formosa)
The steps and any description are KEGG's general ones. This genome's genes are matched to them by orthology.

[Reactions]
* 1-Acyl-sn-glycerol 3-phosphate => Phosphatidate. Phosphatidate + CoA <=> 1-Acyl-sn-glycerol 3-phosphate + Acyl-CoA (R02241, EC 2.3.1.51). Catalysed by 1-acyl-sn-glycerol-3-phosphate acyltransferase: FORMB_13460.
* D-Glyceraldehyde <=> D-Glycerate. D-Glyceraldehyde + NAD+ + H2O <=> D-Glycerate + NADH + H+ (R01752, EC 1.2.1.3). Catalysed by aldehyde dehydrogenase (NAD+): FORMB_24770.

This pathway is Glycerolipid metabolism - Formosa sp. Hel1_33_131.
KEGG pathway for00561
Class: Metabolism > Lipid metabolism
